Organism: Salvia bowleyana
Source: MapMan bin assignment (PLAZA 5.0)

Genes assigned to this bin (1):
- SalBow7G1067

MapMan bin: RNA biosynthesis > transcriptional regulation > transcriptional repression > transcriptional co-repressor (ECAP)
Identifier: 15.5.51.2
Parent bin: RNA biosynthesis > transcriptional regulation > transcriptional repression
